Glycine biosynthesis in Staphylococcus intermedius NCTC 11048

Class: Amino-acid biosynthesis. Proteins placed by automatic annotation (unreviewed entries).

Sub-pathway: glycine from L-serine
Step 1 of 1: glycine hydroxymethyltransferase (EC 2.1.2.1). Genes: glyA (NCTC11048_01134, A0A380G721)
  (6R)-5,10-methylene-5,6,7,8-tetrahydrofolate + glycine + H2O = (6S)-5,6,7,8-tetrahydrofolate + L-serine [RHEA:15481]
